MapMan bin: Protein homeostasis > ubiquitin-proteasome system > N-degron pathways > Pro/N-degron pathway > GID ubiquitination complex > ubiquitin ligase component GID2
Species: Gossypium hirsutum
Database: MapMan bin assignment (PLAZA 5.0)
Identifier: 19.2.1.3.1.2
Parent bin: Protein homeostasis > ubiquitin-proteasome system > N-degron pathways > Pro/N-degron pathway > GID ubiquitination complex

Genes assigned to this bin (6):
Gohir.A02G146700 Gohir.A10G088700 Gohir.A12G031500 Gohir.D03G033800 Gohir.D10G099200 Gohir.D12G040800
